Pathway: Oxidative phosphorylation - Anaerocellum danielii
KEGG pathway cdan00190
Organism: Anaerocellum danielii (Prokaryotes > Bacteria > other Bacillota > Anaerocellum)
The steps and any description are KEGG's general ones. This genome's genes are matched to them by orthology.
Class: Metabolism > Energy metabolism

Genes
  atpA (SOJ16_001384): F0F1 ATP synthase subunit alpha [K02111; EC 7.1.2.2, 7.2.2.1]
  atpD (SOJ16_001382): F0F1 ATP synthase subunit beta [K02112; EC 7.1.2.2, 7.2.2.1]
  atpG (SOJ16_001383): ATP synthase F1 subunit gamma [K02115]
  atpH (SOJ16_001385): ATP synthase F1 subunit delta [K02113]
  atpC (SOJ16_001381): ATP synthase F1 subunit epsilon [K02114]
  SOJ16_001388: F0F1 ATP synthase subunit
  atpF (SOJ16_001386): F0F1 ATP synthase subunit [K02109]
  atpE (SOJ16_001387): ATP synthase F0 subunit [K02110]

Modules complete in this genome
  F-type ATPase, prokaryotes and chloroplasts (M00157)
